Target: SOX10
Organism: Homo sapiens
Evidence: text mining, prediction, high-throughput screens or automatic expansion of pathway diagrams; not curated as such by hand
Identifier: P56693
Protein name: Transcription factor SOX-10

Text-mined or predicted regulation:
Signalling regulators without a cited paper, each acts on SOX10: MOK [PhosphoNetworks]
EGR2 (E3 SUMO-protein ligase EGR2) induces transcription of SOX10 [ExTRI; PMID 17478888]
PAX3 (Paired box protein Pax-3) induces transcription of SOX10 [GEREDB; PMID 11032856]
Transcription factors without a cited paper, each regulates transcription of SOX10: CEBPA, E2F4, HNF4A, MITF [PAZAR, DoRothEA confidence D]; TEAD2 [ReMap, DoRothEA confidence D]
Phosphorylation at Ser24 by CDK5 [PhosphoNetworks]; CDK7 [PhosphoNetworks]; CHEK2 [PhosphoNetworks]; MAPK1 [PhosphoNetworks]; MAPK9 [PhosphoNetworks]; NEK4 [PhosphoNetworks]; NRBP2 [PhosphoNetworks]; PIM1 [PhosphoNetworks]; RAF1 [PhosphoNetworks]
Phosphorylation at Ser45 by CDK7 [PhosphoNetworks]; MAPK1 [PhosphoNetworks]; MAPK9 [PhosphoNetworks]; AURKB [PhosphoNetworks]; PAK1 [PhosphoNetworks]; AGER [PhosphoNetworks]; MOK [PhosphoNetworks]
Phosphorylation at Thr240 by MAPK1 [REACH, Sparser; PMID 29295999]
Phosphorylation at Thr244 by MAPK1 [REACH, Sparser; PMID 29295999]